Organism: Oryza alta
Source: MapMan bin assignment (PLAZA 5.0)

Genes assigned to this bin (4):
GWHGAZTO042914, GWHGAZTO052535, GWHGAZTO098942, GWHGAZTO027534

MapMan bin: Lipid metabolism > lipid degradation > phospholipase activities > phospholipase D activities > phospholipase D (PLD-delta)
Identifier: 5.7.2.4.3
Parent bin: Lipid metabolism > lipid degradation > phospholipase activities > phospholipase D activities
